MapMan bin: Cell wall organisation > hemicellulose > arabinogalactan
Species: Dioscorea dumetorum
Database: MapMan bin assignment (PLAZA 5.0)
Identifier: 21.2.5
Parent bin: Cell wall organisation > hemicellulose
Child terms with annotated genes: Cell wall organisation > hemicellulose > arabinogalactan > biosynthesis (26); Cell wall organisation > hemicellulose > arabinogalactan > modification (2)

Cell wall organisation > hemicellulose > arabinogalactan > biosynthesis (26):
- DDU693G0519
- DDU509G0175
- DDU512G0212
- DDU635G0011
- DDU556G0538
- DDU693G0265
- DDU722G0005
- DDU879G0152
- DDU637G0018
- DDU106G0002
- DDU108G0010
- DDU556G1302
- DDU879G0449
- DDU116G0004
- DDU765G0018
- DDU693G0062
- DDU393G0009
- DDU331G0011
- DDU097G0018
- DDU521G0137
- DDU701G0008
- DDU272G0206
- DDU819G0005
- DDU695G0004
- DDU113G0007
- DDU261G0022

Cell wall organisation > hemicellulose > arabinogalactan > modification (2):
DDU405G0020 DDU801G0049
